Ptpn11
Organism: Rattus norvegicus (translated from human by orthology)
Modification: dephosphorylation
Protein name: Tyrosine-protein phosphatase non-receptor type 11

Substrates and sites (the sources may list a subunit or partner of the modifying enzyme):
- Erbb2: Tyr1025 [SIGNOR; PMID 32024694]
- Gab2: Tyr603 [SIGNOR; PMID 15170389]
- Grb2: Tyr209 [SIGNOR; PMID 23420874]
- Grin2b: Tyr1472 [SIGNOR; PMID 32140036]
- Irs1: Tyr895 [SIGNOR; PMID 10660596, 7515062]; Tyr1172 [SIGNOR; PMID 10660596, 7515062]
- Jak2: Tyr570 [SIGNOR; PMID 30108215]; Tyr1007 [SIGNOR; PMID 14522994]
- Pdgfrb: Tyr739 [SIGNOR; PMID 7545675]; Tyr750 [SIGNOR; PMID 7545675]; Tyr770 [SIGNOR; PMID 7545675]
- Ptk2: Tyr577 [SIGNOR; PMID 16920701]
- Src: Tyr419 [SIGNOR; PMID 18482983]
- Stat3: Tyr705 [SIGNOR; PMID 16611743]